Pentose phosphate pathway in Acinetobacter lanii

Class: Carbohydrate degradation. Proteins placed by automatic annotation (unreviewed entries).

Sub-pathway: D-ribose 5-phosphate from D-ribulose 5-phosphate (non-oxidative stage)
Step 1 of 1: ribose-5-phosphate isomerase (EC 5.3.1.6). Genes: rpiA (G8D99_06960, A0A6G8S3J7)
  aldehydo-D-ribose 5-phosphate = D-ribulose 5-phosphate [RHEA:14657]

Sub-pathway: D-glyceraldehyde 3-phosphate and beta-D-fructose 6-phosphate from D-ribose 5-phosphate and D-xylulose 5-phosphate (non-oxidative stage)
Step 2 of 3: transaldolase (EC 2.2.1.2). Genes: tal (G8D99_09315, A0A6G8S4W5)
  D-sedoheptulose 7-phosphate + D-glyceraldehyde 3-phosphate = D-erythrose 4-phosphate + beta-D-fructose 6-phosphate [RHEA:17053]
